Protoheme biosynthesis in Mycena indigotica

Class: Porphyrin-containing compound metabolism. Proteins placed by automatic annotation (unreviewed entries).

Other members. Genes: MIND_00080800 (A0A8H6TDF3)
